A KEGG organism pathway
Organism: Acinetobacter suaedae (Prokaryotes > Bacteria > other Gammaproteobacteria > Acinetobacter)
Genes are placed on KEGG's reference pathway by orthology. The organism may not use every step.
Only part of this genome's gene assignments is listed here.

## Interactions and regulation (reference wiring, genes placed by orthology)
  Key: -> activation, -| inhibition, => induced expression, =| repressed expression, --- binding, -+- dissociation, ..> indirect effect, -/- lost interaction, ... state change.
  tusA -> tusD

## Genes
  mnmA (F2A31_05655): tRNA-uridine 2-sulfurtransferase [K00566; EC 2.8.1.13]
  thiS (F2A31_07030): sulfur carrier protein [K03154]
  moaA (F2A31_08595): GTP 3',8-cyclase [K03639; EC 4.1.99.22]
  tusA (F2A31_13775): sulfurtransferase TusA [K04085; EC 2.8.1.-]
  tusD (F2A31_08540): tRNA 2-thiouridine synthesizing protein D [K07235; EC 2.8.1.-]

Name of this pathway: Sulfur relay system - Acinetobacter suaedae
KEGG pathway asue04122
Class: Genetic Information Processing > Folding, sorting and degradation
